A KEGG organism pathway
Organism: Empedobacter haloabium (Prokaryotes > Bacteria > Betaproteobacteria > unclassified Telluria group)
Genes are placed on KEGG's reference pathway by orthology. The organism may not use every step.

Reactions:
  D-Glucuronolactone <=> D-Glucarate. D-Glucuronolactone + NAD+ + 2 H2O <=> D-Glucarate + NADH + H+ (R02957, EC 1.2.1.3). Catalysed by aldehyde dehydrogenase (NAD+): E7V67_004620, E7V67_022275.
  D-Glucarate <=> 5-Dehydro-4-deoxy-D-glucarate. D-Glucarate <=> 5-Dehydro-4-deoxy-D-glucarate + H2O (R02752, EC 4.2.1.40). Catalysed by glucarate dehydratase: E7V67_006570, gudD (E7V67_012265).
  5-Dehydro-4-deoxy-D-glucarate <=> 2,5-Dioxopentanoate. 5-Dehydro-4-deoxy-D-glucarate <=> 2,5-Dioxopentanoate + H2O + CO2 (R02279, EC 4.2.1.41). Catalysed by 5-dehydro-4-deoxyglucarate dehydratase: kdgD (E7V67_001880).
  2,5-Dioxopentanoate <=> 2-Oxoglutarate. 2,5-Dioxopentanoate + NADP+ + H2O <=> 2-Oxoglutarate + NADPH + H+ (R00264, EC 1.2.1.26, 1.2.1.3). Catalysed by aldehyde dehydrogenase (NAD+): E7V67_004620, E7V67_022275; 2,5-dioxopentanoate dehydrogenase: E7V67_001875, E7V67_016825, E7V67_017325.
  D-Glucarate <=> 2-Dehydro-3-deoxy-D-glucarate. D-Glucarate <=> 2-Dehydro-3-deoxy-D-glucarate + H2O (R08056, EC 4.2.1.40). Catalysed by glucarate dehydratase: E7V67_006570, gudD.
  D-Galacturonate => D-Galactaro-1,5-lactone. D-Galacturonate + NAD+ <=> D-Galactaro-1,5-lactone + NADH + H+ (R10841, EC 1.1.1.203). Catalysed by uronate dehydrogenase: E7V67_022935.
  L-Arabinonate <=> 2-Dehydro-3-deoxy-L-arabinonate. L-Arabinonate <=> 2-Dehydro-3-deoxy-L-arabinonate + H2O (R02522, EC 4.2.1.25). Catalysed by L-arabonate dehydrase: E7V67_016835.
  D-Galactarate <=> 5-Dehydro-4-deoxy-D-glucarate. D-Galactarate <=> 5-Dehydro-4-deoxy-D-glucarate + H2O (R05608, EC 4.2.1.42). Catalysed by galactarate dehydratase: garD (E7V67_022930).

Compounds on the reference map, across all species:
Pyruvate; 2-Oxoglutarate; UDP-glucose; Ascorbate; GDP-mannose; myo-Inositol; UDP-glucuronate; D-Glucuronate; D-Arabinose; D-Xylulose 5-phosphate; L-Arabinose; D-Galacturonate; 2,5-Dioxopentanoate; L-Arabinonate; D-Tagaturonate; UDP-D-galacturonate; 3-Dehydro-L-gulonate; D-Arabinono-1,4-lactone; 5-Dehydro-4-deoxy-D-glucarate; 2-Dehydro-3-deoxy-L-arabinonate; L-Gulonate; D-Glucarate; D-Arabinonate; D-Galactarate; L-Gulono-1,4-lactone; Monodehydroascorbate; L-Ribulose 5-phosphate; L-Arabinono-1,4-lactone; L-Galactono-1,4-lactone; 2-Hydroxy-3-oxopropanoate; Threonate; L-Galactose; GDP-L-galactose; D-Glucuronolactone; beta-D-Glucuronoside; 3-Dehydro-L-threonate; L-xylo-Hexulonolactone; L-Xylulose 5-phosphate; 2-Dehydro-3-deoxy-D-xylonate; 2-Dehydro-3-deoxy-D-glucarate; 1-Phospho-alpha-D-galacturonate; (4R,5S)-4,5,6-Trihydroxy-2,3-dioxohexanoate; D-Glucuronate 1-phosphate; L-Xylonate; L-Lyxonate; Dehydroascorbate; Dehydro-D-arabinono-1,4-lactone; 3-Dehydro-L-gulonate 6-phosphate; L-Gulose; L-Gulose 1-phosphate; GDP-L-gulose; beta-L-Galactose 1-phosphate; L-Galactonate; L-Ascorbate 6-phosphate; D-Galactaro-1,5-lactone; D-Galactaro-1,4-lactone; L-Galactono-1,5-lactone

Name of this pathway: Ascorbate and aldarate metabolism - Empedobacter haloabium
KEGG pathway ehb00053
Class: Metabolism > Carbohydrate metabolism

Related pathways:
  Citrate cycle (TCA cycle); Pentose and glucuronate interconversions; Fructose and mannose metabolism; Amino sugar and nucleotide sugar metabolism; Glyoxylate and dicarboxylate metabolism
